ABC transporters - Gemella morbillorum
KEGG pathway gmo02010
Organism: Gemella morbillorum (Prokaryotes > Bacteria > Bacilli > Gemella)
Projected from a reference pathway through KEGG orthologs, so not all of it need apply to this organism.
Class: Environmental Information Processing > Membrane transport

## Interactions and regulation (reference wiring, genes placed by orthology)
* Orthophosphoric monoester is linked to the complex of phnC + phnE + phnD_1/phnD_2 (relation type not given).
* Spermidine/Putrescine is linked to the complex of potA_2 + potB_2 + ydcV + potD (relation type not given).
* Fe3+ is linked to the complex of potA_1 + potB_1 + NCTC11323_00165 [afuA] (relation type not given).
* L-Arginine/L-Lysine/L-Histidine is linked to the complex of artP + artQ + artM (relation type not given).
* Maltose/Maltodextrin is linked to ugpC (relation type not given).
* Betaine/Choline/L-Proline is linked to the complex of proV + opuCC (relation type not given).
* Galactose oligosaccharide/Cyclomaltodextrin/Maltodextrin is linked to ugpC (relation type not given).
* Bacitracin is linked to the complex of macB_4 + NCTC11323_01730 [braE] (relation type not given).
* Melibiose/Raffinose/Isomaltotriose is linked to ugpC (relation type not given).
* Mannitol/D-Sorbitol is linked to ugpC (relation type not given).
* D-Methionine is linked to the complex of metN2/metN_1/metN_2 + metP/metI_1/metI_3 + metQ_1/metQ_2/NCTC11323_01251 [metQ] (relation type not given).
* Sucrose/Maltose/alpha,alpha-Trehalose is linked to ugpC (relation type not given).
* Cellobiose is linked to ugpC (relation type not given).
* alpha-1,5-L-Arabinobiose/alpha-1,5-L-Arabinotriose/alpha-1,5-L-Arabinotetraose is linked to ugpC (relation type not given).
* Chitobiose is linked to ugpC (relation type not given).
* D-Glucose/D-Mannose is linked to ugpC (relation type not given).
* Adenosine/Inosine/Uridine is linked to the complex of tmpC_1/tmpC_2 + NCTC11323_00129 [nupC] + mglA + NCTC11323_00128 [nupB] (relation type not given).
* Manganese/Zinc cation is linked to the complex of fhuC + mntB + psaA_1 (relation type not given).
* Biotin is linked to the complex of ecfT_1/ecfT_2/NCTC11323_01083 [ecfT] + ecfA1 + ecfA2_1 (relation type not given).

## Genes
* NCTC11323_00165: 2-aminoethylphosphonate ABC transporter substrate-binding protein [K02012]
* potB_1 (NCTC11323_00166): Spermidine/putrescine transport system permease protein PotB [K02011]
* potA_1 (NCTC11323_00167): Spermidine/putrescine import ATP-binding protein PotA [K02010; EC 7.2.2.7]
* potD (NCTC11323_00939): Spermidine/putrescine-binding periplasmic protein precursor [K11069]
* ydcV (NCTC11323_00940): Inner membrane ABC transporter permease protein ydcV [K11070]
* potB_2 (NCTC11323_00941): Spermidine/putrescine transport system permease protein PotB [K11071]
* potA_2 (NCTC11323_00942): Spermidine/putrescine import ATP-binding protein PotA [K11072; EC 7.6.2.11]
* opuCC (NCTC11323_00424): Osmoprotectant-binding protein [K05845, K05846]
* proV (NCTC11323_00423): Glycine betaine/L-proline transport ATP-binding protein ProV [K05847; EC 7.6.2.9]
* ugpC (NCTC11323_01468): sn-glycerol-3-phosphate import ATP-binding protein UgpC [K10112; EC 7.5.2.-]
* tmpC_1 (NCTC11323_00125): Purine nucleoside receptor [K07335]
* tmpC_2 (NCTC11323_00126): Purine nucleoside receptor [K07335]
* NCTC11323_00128: beta-methylgalactoside transporter inner membrane component [K23535]
* NCTC11323_00129: ABC-type uncharacterized transport system, permease component [K23536]
* mglA (NCTC11323_00127): Galactose/methyl galactoside import ATP-binding protein MglA [K23537]
* phnD_1 (NCTC11323_00727): Phosphate-import protein phnD precursor [K02044]
* phnD_2 (NCTC11323_00983): Phosphate-import protein phnD precursor [K02044]
* phnE (NCTC11323_00736): Phosphate-import permease protein phnE [K02042]
* phnC (NCTC11323_00735): Phosphate-import ATP-binding protein PhnC [K02041; EC 7.3.2.2]
* artP (NCTC11323_01079): Arginine-binding extracellular protein ArtP precursor [K23059]
* artQ (NCTC11323_01078): Arginine transport system permease protein ArtQ [K17077]
* artM (NCTC11323_01077): Arginine transport ATP-binding protein ArtM [K23060; EC 7.4.2.1]
* metQ_1 (NCTC11323_00545): D-methionine-binding lipoprotein metQ precursor [K02073]
* NCTC11323_01251: 29 kDa protein [K02073]
* metQ_2 (NCTC11323_01361): Methionine-binding lipoprotein metQ precursor [K02073]
* metP (NCTC11323_00449): Methionine import system permease protein MetP [K02072]
* metI_1 (NCTC11323_00546): D-methionine transport system permease protein metI [K02072]
* metI_3 (NCTC11323_01250): D-methionine transport system permease protein metI [K02072]
* metN2 (NCTC11323_00448): Methionine import ATP-binding protein MetN 2 [K02071]
* metN_1 (NCTC11323_00547): Methionine import ATP-binding protein MetN [K02071]
* metN_2 (NCTC11323_01249): Methionine import ATP-binding protein MetN [K02071]
* psaA_1 (NCTC11323_00438): Pneumococcal surface adhesin [K19971]
* mntB (NCTC11323_00439): Manganese transport system membrane protein mntB [K19972]
* fhuC (NCTC11323_00440): Iron(3+)-hydroxamate import ATP-binding protein FhuC [K10830; EC 7.2.2.5]
* ecfT_1 (NCTC11323_00519): Energy-coupling factor transporter transmembrane protein EcfT [K16785]
* NCTC11323_01083: ABC-type cobalt transport system, permease component CbiQ and related transporters [K16785]
* ecfT_2 (NCTC11323_01224): Energy-coupling factor transporter transmembrane protein EcfT [K16785]
* ecfA1 (NCTC11323_00517): Energy-coupling factor transporter ATP-binding protein EcfA1 [K16786; EC 7.-.-.-]
* ecfA2_1 (NCTC11323_00518): Energy-coupling factor transporter ATP-binding protein EcfA2 [K16787; EC 7.-.-.-]
* NCTC11323_01730: FtsX-like permease family [K19084]
* macB_4 (NCTC11323_01731): Macrolide export ATP-binding/permease protein MacB [K19083]
* NCTC11323_01489: ABC-2 family transporter protein [K16919]
* tcyN (NCTC11323_01490): L-cystine import ATP-binding protein TcyN [K16921]
* irtA (NCTC11323_01162): Iron import ATP-binding/permease protein IrtA [K14698; EC 7.-.-.-]
* msbA (NCTC11323_01161): Lipid [K14699; EC 7.-.-.-]
* yheI_1 (NCTC11323_00800): Probable multidrug resistance ABC transporter ATP-binding/permease protein YheI [K18889]
* yheI_2 (NCTC11323_01499): Probable multidrug resistance ABC transporter ATP-binding/permease protein YheI [K18889]
* yheH_1 (NCTC11323_00801): Probable multidrug resistance ABC transporter ATP-binding/permease protein YheH [K18890]
* yheH_2 (NCTC11323_01498): Probable multidrug resistance ABC transporter ATP-binding/permease protein YheH [K18890]
* NCTC11323_00572: Putative multidrug export ATP-binding/permease protein SAV1866 [K18887]
* NCTC11323_00573: Putative multidrug export ATP-binding/permease protein SAV1866 [K18888]
* NCTC11323_01012: Probable ABC transporter ATP-binding protein HI_0664 [K16012]
* cydD (NCTC11323_01013): ATP-binding/permease protein CydD [K16013]
